Minicystis-rosea (paromita98/RECONSTRUCTION-OF-GENOME-SCALE-METABOLIC-MODEL): D-sorbitol degradation I
Organism: Minicystis rosea
5 reactions.

1. D-Glucitol:NAD+ 2-oxidoreductase, EC 1.1.1.14
   NAD + Sorbitol ⇌ H+ + NADH + D-Fructose  (cytosol)

2. ATP:D-fructose 6-phosphotransferase, EC 2.7.1.4
   ATP + D-Fructose → H+ + ADP + D-fructose-6-phosphate  (cytosol)

3. ATP:D-fructose 6-phosphotransferase, EC 2.7.1.4
   ATP + D-Fructose → H+ + ADP + 6-O-phosphonato-beta-D-fructofuranose  (cytosol)

4. L-iditol:NAD+ 2-oxidoreductase, EC 1.1.1.14
   NAD + L-Iditol ⇌ H+ + NADH + L-Sorbose  (cytosol)

5. ATP:D-fructose 6-phosphotransferase, EC 2.7.1.4
   ATP + FRUCTOSE → H+ + ADP + 6-O-phosphonato-beta-D-fructofuranose  (cytosol)